Trehalose biosynthesis in Thioclava atlantica

Class: Glycan biosynthesis. Proteins placed by automatic annotation (unreviewed entries).

Member: trehalose-phosphatase (EC 3.1.3.12). Genes: DW2_08931 (A0A085TWI9)
  alpha,alpha-trehalose 6-phosphate + H2O = alpha,alpha-trehalose + phosphate [RHEA:23420]
